A KEGG organism pathway
Organism: Pseudazoarcus pumilus (Prokaryotes > Bacteria > Betaproteobacteria > Pseudazoarcus)
Genes are placed on KEGG's reference pathway by orthology. The organism may not use every step.

[Reactions]
  5-Carboxy-2-pentenoyl-CoA => (3S)-3-Hydroxyadipyl-CoA. 5-Carboxy-2-pentenoyl-CoA + H2O <=> (3S)-3-Hydroxyadipyl-CoA (R06942, EC 4.2.1.17). Catalysed by enoyl-CoA hydratase: C0099_05915.
  Phenylpyruvate <=> L-Phenylalanine. L-Phenylalanine + 2-Oxoglutarate <=> Phenylpyruvate + L-Glutamate (R00694, EC 2.6.1.57, 2.6.1.9). Catalysed by histidinol-phosphate aminotransferase: C0099_06015, C0099_06310; aromatic-amino-acid transaminase: C0099_05020.
  D-Phenylalanine => Phenylpyruvate. D-Phenylalanine + H2O + Quinone <=> Phenylpyruvate + Ammonia + Hydroquinone (R01374, EC 1.4.5.1). Catalysed by D-amino-acid dehydrogenase: C0099_00025, C0099_03715.
  D-Phenylalanine <=> Phenylpyruvate. D-Phenylalanine + 2-Oxoglutarate <=> Phenylpyruvate + D-Glutamate (R01582, EC 2.6.1.21). Catalysed by D-alanine transaminase: C0099_15215.
  L-Phenylalanine => 2-Phenylacetamide. L-Phenylalanine + Oxygen <=> 2-Phenylacetamide + CO2 (R00698, EC 1.11.1.21). Catalysed by catalase-peroxidase: katG (C0099_03665).

[Compounds on the reference map, across all species]
Pyruvate; Acetyl-CoA; Succinate; L-Phenylalanine; L-Tyrosine; Acetaldehyde; Succinyl-CoA; Fumarate; Phenylpyruvate; trans-Cinnamate; Benzoyl-CoA; Phenylacetyl-CoA; 2-Hydroxy-2,4-pentadienoate; Phenylacetaldehyde; 4-Hydroxyphenylacetate; 3-(2-Hydroxyphenyl)propanoate; trans-2-Hydroxycinnamate; alpha-Oxo-benzeneacetic acid; 3-Oxoadipyl-CoA; D-Phenylalanine; 2-Phenylacetamide; 2-Hydroxy-3-phenylpropenoate; N-Acetyl-L-phenylalanine; 4-Hydroxy-2-oxopentanoate; 3-(2,3-Dihydroxyphenyl)propanoate; Phenylacetylglutamine; 2-Hydroxy-6-oxonona-2,4-diene-1,9-dioate; Phenethylamine; 3-Hydroxyphenylacetate; Phenylacetylglycine; Phenyllactate; Phenylpropanoate; 2-Hydroxyphenylacetate; Phenylethyl alcohol; 2,6-Dihydroxyphenylacetate; Phenylacetic acid; 3-(3-Hydroxyphenyl)propanoic acid; cis-3-(Carboxy-ethyl)-3,5-cyclo-hexadiene-1,2-diol; trans-3-Hydroxycinnamate; cis-3-(3-Carboxyethenyl)-3,5-cyclohexadiene-1,2-diol; trans-2,3-Dihydroxycinnamate; 2-Hydroxy-6-ketononatrienedioate; 5-Carboxy-2-pentenoyl-CoA; (3S)-3-Hydroxyadipyl-CoA; Phenylglyoxylyl-CoA; 3-Oxo-5,6-dehydrosuberyl-CoA; 3-Oxo-5,6-dehydrosuberyl-CoA semialdehyde; 2-Oxepin-2(3H)-ylideneacetyl-CoA; 2-(1,2-Epoxy-1,2-dihydrophenyl)acetyl-CoA; Polyporic acid

Name of this pathway: Phenylalanine metabolism - Pseudazoarcus pumilus
KEGG pathway atw00360
Class: Metabolism > Amino acid metabolism

[Related pathways]
  Glycolysis / Gluconeogenesis; Citrate cycle (TCA cycle); Tyrosine metabolism; Benzoate degradation; Phenylalanine, tyrosine and tryptophan biosynthesis
